# Coenzyme metabolism > iron-sulfur cluster assembly machinery > cytosolic CIA system > transfer phase > assembly factor (CIA1)

Organism: Lolium perenne
Source: MapMan bin assignment (PLAZA 5.0)

Genes assigned to this bin (1):
- V3.Lp_chr2_0G9868

Identifier: 7.11.3.2.1
Parent bin: Coenzyme metabolism > iron-sulfur cluster assembly machinery > cytosolic CIA system > transfer phase
